Tyrosine metabolism in Hyphomonas polymorpha PS728
Subsystem of EMBL GEMs Hyphomonas polymorpha PS728, a genome-scale metabolic model of Hyphomonas polymorpha PS728. It holds 6 reactions and 4 genes.
The model file names no subsystems; reactions are grouped by the subsystem or pathway that their identifiers have in BiGG, VMH, KEGG or MetaCyc, so a group may be only a fragment of its pathway.

reaction | equation | compartment | EC | gene rule | PMID
4 Hydroxyphenylpyruvateoxygen oxidoreductase | 3-(4-Hydroxyphenyl)pyruvate + O2 -> CO2 + Homogentisate | cytosol | 1.13.11.27 | WP_035594104.1 | -
Homogentisateoxygen 1 2 oxidoreductase  decyclizing | O2 + Homogentisate -> H+ + 4 Maleylacetoacetate | cytosol | 1.13.11.5 | - | -
Maleylacetoacetate isomerase | 4 Maleylacetoacetate -> 4 Fumarylacetoacetate | cytosol | 5.2.1.2 | WP_035595896.1 | -
Fumarylacetoacetase | H2O + 4 Fumarylacetoacetate -> Acetoacetate + Fumarate + H+ | cytosol | 3.7.1.2 | - | -
5 carboxymethyl 2 hydroxymuconate delta isomerase | 5-Carboxymethyl-2-hydroxymuconate -> 5-Carboxy-2-oxohept-3-enedioate | cytosol | 5.3.3.10 | - | -
2-hydroxyhepta-2,4-diene-1,7-dioate isomerase | 2-Hydroxyhepta-2-4-dienedioate <-> 2-Oxohept-3-ene-1,7-dioate | cytosol | - | WP_035593560.1 or WP_035596354.1 | -